# Two-component system - Brucella abortus 2308
KEGG pathway bmf02020
Organism: Brucella abortus 2308 (Prokaryotes > Bacteria > Alphaproteobacteria > Brucella)
The steps and any description are KEGG's general ones. This genome's genes are matched to them by orthology.
Class: Environmental Information Processing > Signal transduction

## Interactions and regulation (reference wiring, genes placed by orthology)
  Orthophosphate is linked to BAB1_0328 [phoR] (relation type not given).
  BAB1_0328 [phoR] activates phoB by phosphorylation.
  phoB induces expression of BAB1_1222 [ALP].
  BAB1_0370 [narL] induces expression of narG, narH, narJ and BAB2_0907 [narI].
  Potassium cation is linked to BAB1_1539 [envZ] (relation type not given).
  BAB1_1539 [envZ] activates BAB1_1538 [ompR] by phosphorylation.
  BAB1_0143 [glnD] activates glnB.
  glnB activates BAB1_1141 [glnL].
  BAB1_1141 [glnL] activates ntrC by phosphorylation.
  ntrC induces expression of glnA/BAB2_0471 [glnA]/BAB2_0507 [glnA].
  Nitrogen is linked to BAB1_1141 [glnL] and ntrY (relation type not given).
  ntrY activates BAB1_1138 [ntrX] by phosphorylation.
  BAB1_2093 [chvG] activates BAB1_2092 [chvI] by phosphorylation.
  BAB1_0601 [divJ] activates BAB2_0630 [pleD] and divK by phosphorylation.
  divK activates BAB1_0640 [pleC].
  BAB1_0640 [pleC] activates BAB2_0630 [pleD] by phosphorylation.
  BAB2_0630 [pleD] is linked to 3',5'-Cyclic diGMP (relation type not given).
  BAB1_1613 [chpT] inhibits BAB2_0042 [cpdR] by phosphorylation.
  BAB1_1613 [chpT] activates ctrA by phosphorylation.
  BAB1_0132 [regB] activates BAB1_0136 [regA] by phosphorylation.
  BAB1_0136 [regA] induces expression of cycA/BAB1_0036 [CYC], BAB1_1559 [UQCRFS1], petB, BAB1_1557 [CYC1], ccoN, ccoO, ccoQ, BAB1_0389 [ccoP], cydA, cydB and ybgT.

## Genes
  BAB1_0328: ATP-binding region, ATPase-like:Histidine kinase A, N-terminal:Bacterial sensor protein, C-terminal:Histidine kinase [K07636; EC 2.7.13.3]
  phoB (BAB1_2146): Response regulator receiver:Transcriptional regulatory protein, C terminal [K07657]
  BAB1_1222: Alkaline phosphatase [K01077; EC 3.1.3.1]
  BAB1_2141: unnamed protein product [K02040]
  BAB1_1539: ATP-binding region, ATPase-like:Histidine kinase, HAMP region:Histidine kinase A, N-terminal:Bacterial sensor protein, C-term... [K07638; EC 2.7.13.3]
  BAB1_1538: Response regulator receiver:Transcriptional regulatory protein, C terminal [K07659]
  BAB1_0635: Serine proteases, V8 family:Serine protease, trypsin family:PDZ/DHR/GLGF domain:HtrA/DegQ protease [K04771; EC 3.4.21.107]
  BAB1_1413: Serine proteases, V8 family:Serine protease, trypsin family:PDZ/DHR/GLGF domain:HtrA/DegQ protease:Glucose/ribitol dehydrogenase [K04771; EC 3.4.21.107]
  BAB2_1106: Flagellin, C-terminal:Flagellin, N-terminal [K02406]
  BAB2_0126: Flagellar motor protein MotA [K02556]
  BAB1_0807: Cytochrome oxidase assembly [K02259; EC 1.17.99.9]
  BAB1_0001: ATP/GTP-binding site motif A (P-loop):Bacterial chromosomal replication initiator protein, DnaA:AAA ATPase:Neutral zinc metal... [K02313]
  BAB2_0655: Protein of unknown function DUF470:Protein of unknown function DUF471:Protein of unknown function DUF472 [K14205; EC 2.3.2.3]
  BAB1_2093: ATP-binding region, ATPase-like:Histidine kinase, HAMP region:Histidine kinase A, N-terminal:Bacterial sensor protein, C-term... [K14980; EC 2.7.13.3]
  BAB1_2092: Response regulator receiver:Transcriptional regulatory protein, C terminal [K14981]
  BAB2_0164: citrate lyase, beta subunit, putative [K01644; EC 4.1.3.34]
  BAB2_0355: ATP/GTP-binding site motif A (P-loop) [K01644; EC 4.1.3.34]
  BAB1_0370: Bacterial regulatory protein, LuxR family:Response regulator receiver [K07684]
  narG (BAB2_0904): Nitrate reductase, alpha subunit:Prokaryotic molybdopterin oxidoreductase:Molybdopterin oxidoreductase:Molydopterin dinucleot... [K00370; EC 1.7.5.1, 1.7.99.-]
  narH (BAB2_0905): Cytochrome c heme-binding site:4Fe-4S ferredoxin, iron-sulfur binding domain:Nitrate reductase, beta subunit [K00371; EC 1.7.5.1, 1.7.99.-]
  BAB2_0907: Nitrate reductase, gamma subunit [K00374; EC 1.7.5.1, 1.7.99.-]
  narJ (BAB2_0906): Nitrate reductase, delta subunit [K00373]
  BAB1_0143: Amino acid-binding ACT:Metal dependent phosphohydrolase, HD region:Metal-dependent phosphohydrolase, HD region [K00990; EC 2.7.7.59]
  glnB (BAB1_1024): Nitrogen regulatory protein P-II:P-II protein urydylation site [K04751]
  BAB1_1141: ATP-binding region, ATPase-like:Histidine kinase A, N-terminal:Bacterial sensor protein, C-terminal:Histidine kinase [K07708; EC 2.7.13.3]
  ntrC (BAB1_1140): CbxX/CfqX superfamily:Response regulator receiver:Sigma-54 factor interaction domain:Helix-turn-helix, Fis-type:AAA ATPase [K07712]
  BAB2_0471: Glutamine synthetase, catalytic domain [K01915; EC 6.3.1.2]
  BAB2_0507: Glutamine synthetase, catalytic domain [K01915; EC 6.3.1.2]
  glnA (BAB1_1023): Glutamine synthetase class-I, adenylation site:Glutamine synthetase type I:Glutamine synthetase, catalytic domain:Glutamine s... [K01915; EC 6.3.1.2]
  ntrY (BAB1_1139): PAS domain:ATP-binding region, ATPase-like:Histidine kinase, HAMP region:Histidine kinase A, N-terminal:Bacterial sensor prot... [K13598; EC 2.7.13.3]
  BAB1_1138: CbxX/CfqX superfamily:Chaperonin clpA/B:Response regulator receiver:Sigma-54 factor interaction domain:Helix-turn-helix, Fis-... [K13599]
  phbA-2 (BAB2_0790): Phosphofructokinase:Thiolase [K00626; EC 2.3.1.9]
  phbA-1 (BAB1_1783): Thiolase [K00626; EC 2.3.1.9]
  BAB2_0443: Thiolase [K00626; EC 2.3.1.9]
  rpoN (BAB1_0157): Sigma-54 factor family:Sigma-54 factor, core binding domain:Sigma-54, DNA-binding domain [K03092]
  BAB1_0640: PAS domain:PAC motif:ATP-binding region, ATPase-like:Histidine kinase A, N-terminal:Bacterial sensor protein, C-terminal:Hist... [K07716; EC 2.7.13.3]
  BAB2_0630: GGDEF:Response regulator receiver [K02488; EC 2.7.7.65]
  BAB1_0601: ATP-binding region, ATPase-like:Histidine kinase A, N-terminal:Bacterial sensor protein, C-terminal:Histidine kinase [K11357; EC 2.7.13.3]
  divK (BAB2_0628): Response regulator receiver [K11443]
  BAB1_1613: conserved hypothetical protein [K13588]
  ctrA (BAB1_1614): Response regulator receiver:Transcriptional regulatory protein, C terminal [K13584]
  BAB2_0042: Response regulator receiver [K13589]
  BAB2_0863: Glutaminase [K01425; EC 3.5.1.2]
  BAB1_0132: ATP-binding region, ATPase-like:Histidine kinase A, N-terminal:Bacterial sensor protein, C-terminal:Histidine kinase [K15011; EC 2.7.13.3]
  BAB1_0136: Response regulator receiver:Helix-turn-helix, Fis-type [K15012]
  BAB1_1559: Rieske iron-sulfur protein:Rieske [2Fe-2S] domain:Twin-arginine translocation pathway signal:Ubiquinol-cytochrome c reductase... [K00411; EC 7.1.1.8]
  petB (BAB1_1558): Cytochrome b/b6, N-terminal:Cytochrome b/b6, C-terminal [K00412]
  BAB1_1557: Cytochrome c heme-binding site:Ribosomal protein P2:Cytochrome c1 [K00413]
  cycA (BAB2_0169): Cytochrome c heme-binding site:Cytochrome c, class IA/IB:Cytochrome c, class I [K08738]
  BAB1_0036: Cytochrome c heme-binding site:Cytochrome c, class IA/IB:Cytochrome c, class I:Cytochrome c, class IC [K08738]
  ccoN (BAB1_0392): Cytochrome c oxidase, subunit I:Cytochrome c oxidase cbb3-type, subunit I [K00404; EC 7.1.1.9]
  ccoO (BAB1_0391): Cytochrome c heme-binding site:Cytochrome C oxidase, mono-heme subunit/FixO [K00405]
  ccoQ (BAB1_0390): cytochrome c oxidase, cbb3-type, CcoQ subunit [K00407]
  BAB1_0389: Cytochrome c heme-binding site:Cytochrome c, class I:Cytochrome c oxidase cbb3-type, subunit III:Cytochrome c, class IC [K00406]
  cydA (BAB2_0728): Cytochrome bd ubiquinol oxidase, subunit I [K00425; EC 7.1.1.7]
  cydB (BAB2_0727): Beta and gamma crystallin:Cytochrome bd ubiquinol oxidase, subunit II [K00426; EC 7.1.1.7]
  ybgT (BAB2_0726): ybgT protein [K00424; EC 7.1.1.7]
  BAB1_0963: Outer membrane efflux protein [K12340]
  BAB2_0804: Polysaccharide export protein [K01991]
  BAB1_0804: Polysaccharide export protein [K01991]
